Protein homeostasis > protein quality control > Hsp60 chaperone system
Lotus japonicus, MapMan bin assignment (PLAZA 5.0)

Identifier: 19.1.7
Parent bin: Protein homeostasis > protein quality control
Child terms with annotated genes: Protein homeostasis > protein quality control > Hsp60 chaperone system > chaperone (Hsp60) (7); Protein homeostasis > protein quality control > Hsp60 chaperone system > Hsp60-co-chaperone (Hsp20) (3); Protein homeostasis > protein quality control > Hsp60 chaperone system > Hsp60-co-chaperone (Hsp10) (3)

Protein homeostasis > protein quality control > Hsp60 chaperone system > chaperone (Hsp60) (7):
Lj2g0002855, Lj3g0001253, Lj3g0018755, Lj3g0023835, Lj4g0017078, Lj5g0014607, Lj5g0025126

Protein homeostasis > protein quality control > Hsp60 chaperone system > Hsp60-co-chaperone (Hsp20) (3):
Lj3g0023426 Lj4g0026142 Lj6g0009278

Protein homeostasis > protein quality control > Hsp60 chaperone system > Hsp60-co-chaperone (Hsp10) (3):
Lj1g0012767, Lj3g0015162, Lj4g0011340
